Organism: Mus musculus (translated from human by orthology)

Regulation collected from pathway and interaction resources:
1. Ar (Androgen receptor) regulates transcription of [this gene product] [HTRIdb; PMID 20610535]
2. Foxp3 (Forkhead box protein P3) regulates transcription of [this gene product] [HTRIdb; PMID 20554955]
3. Binding partners, no direction known: Arhgef10l [HPRD, SPIKE; PMID 16169070, 17145710]; Ndufa4l2 [HPRD, SPIKE; PMID 16169070]; Ppl [HINT, IntAct; PMID 22841549, 33961781]

Target: Anxa9
Identifier: Q9JHQ0
Protein name: Annexin A9